A KEGG organism pathway
Organism: Bradyrhizobium betae (Prokaryotes > Bacteria > Alphaproteobacteria > Bradyrhizobium)
Derived from the reference map by orthology, which does not show that the pathway is active here.

## Reaction sequence 1
1) D-Fructose 6-phosphate => D-Glucosamine 6-phosphate. L-Glutamine + D-Fructose 6-phosphate <=> L-Glutamate + D-Glucosamine 6-phosphate (R00768, EC 2.6.1.16). Catalysed by glutamine---fructose-6-phosphate transaminase (isomerizing): glmS (F8237_32340).
2) D-Glucosamine 6-phosphate <=> alpha-D-Glucosamine 1-phosphate. alpha-D-Glucosamine 1-phosphate <=> D-Glucosamine 6-phosphate (R02060, EC 5.4.2.10). Catalysed by phosphoglucosamine mutase: F8237_09690.
3) alpha-D-Glucosamine 1-phosphate => N-Acetyl-alpha-D-glucosamine 1-phosphate. Acetyl-CoA + alpha-D-Glucosamine 1-phosphate <=> CoA + N-Acetyl-alpha-D-glucosamine 1-phosphate (R05332, EC 2.3.1.157). Catalysed by bifunctional UDP-N-acetylglucosamine pyrophosphorylase / glucosamine-1-phosphate N-acetyltransferase: glmU (F8237_32330).
4) N-Acetyl-alpha-D-glucosamine 1-phosphate => UDP-N-acetyl-alpha-D-glucosamine. UTP + N-Acetyl-alpha-D-glucosamine 1-phosphate <=> Diphosphate + UDP-N-acetyl-alpha-D-glucosamine (R00416, EC 2.7.7.23). Catalysed by bifunctional UDP-N-acetylglucosamine pyrophosphorylase / glucosamine-1-phosphate N-acetyltransferase: glmU.
5) UDP-N-acetyl-alpha-D-glucosamine => UDP-N-acetyl-3-(1-carboxyvinyl)-D-glucosamine. Phosphoenolpyruvate + UDP-N-acetyl-alpha-D-glucosamine <=> UDP-N-acetyl-3-(1-carboxyvinyl)-D-glucosamine + Orthophosphate (R00660, EC 2.5.1.7). Catalysed by UDP-N-acetylglucosamine 1-carboxyvinyltransferase: murA (F8237_14480).
6) UDP-N-acetyl-3-(1-carboxyvinyl)-D-glucosamine => UDP-N-acetylmuramate. UDP-N-acetylmuramate + NAD+ <=> UDP-N-acetyl-3-(1-carboxyvinyl)-D-glucosamine + NADH + H+ (R03191, EC 1.3.1.98). Catalysed by UDP-N-acetylmuramate dehydrogenase: murB (F8237_23750). Alternatively: UDP-N-acetylmuramate + NADP+ <=> UDP-N-acetyl-3-(1-carboxyvinyl)-D-glucosamine + NADPH + H+ (R03192, EC 1.3.1.98). Catalysed by UDP-N-acetylmuramate dehydrogenase: murB.

## Reaction sequence 2
1) alpha-D-Glucose => alpha-D-Glucose 6-phosphate. ATP + alpha-D-Glucose <=> ADP + alpha-D-Glucose 6-phosphate (R01786, EC 2.7.1.2). Catalysed by glucokinase: glk (F8237_32590).
2) alpha-D-Glucose 6-phosphate <=> D-Glucose 1-phosphate. D-Glucose 1-phosphate <=> alpha-D-Glucose 6-phosphate (R00959, EC 5.4.2.2). Catalysed by phosphoglucomutase: F8237_07975; phosphomannomutase / phosphoglucomutase: F8237_12595.
3) D-Glucose 1-phosphate <=> UDP-glucose. UTP + D-Glucose 1-phosphate <=> Diphosphate + UDP-glucose (R00289, EC 2.7.7.9). Catalysed by UTP--glucose-1-phosphate uridylyltransferase: galU (F8237_20240).

## Reaction sequence 3
1) D-Fructose 6-phosphate <=> D-Mannose 6-phosphate. D-Mannose 6-phosphate <=> D-Fructose 6-phosphate (R00772, EC 5.3.1.8). Catalysed by mannose-1-phosphate guanylyltransferase / mannose-6-phosphate isomerase: F8237_26770.
2) D-Mannose 6-phosphate <=> D-Mannose 1-phosphate (R01818, EC 5.4.2.8). Catalysed by phosphomannomutase / phosphoglucomutase: F8237_12595.
3) D-Mannose 1-phosphate <=> GDP-mannose. GTP + D-Mannose 1-phosphate <=> Diphosphate + GDP-mannose (R00885, EC 2.7.7.13). Catalysed by mannose-1-phosphate guanylyltransferase / mannose-6-phosphate isomerase: F8237_26770.
4) GDP-mannose => GDP-4-dehydro-6-deoxy-D-mannose. GDP-mannose <=> GDP-4-dehydro-6-deoxy-D-mannose + H2O (R00888, EC 4.2.1.47). Catalysed by GDPmannose 4,6-dehydratase: gmd (F8237_26445), gmd (F8237_29030).
5) GDP-4-dehydro-6-deoxy-D-mannose => GDP-4-amino-4,6-dideoxy-alpha-D-mannose. GDP-4-amino-4,6-dideoxy-alpha-D-mannose + 2-Oxoglutarate <=> GDP-4-dehydro-6-deoxy-D-mannose + L-Glutamate (R10460, EC 2.6.1.102). Catalysed by perosamine synthetase: F8237_26375.

## Reaction sequence 4
1) UDP-glucose => UDP-glucuronate. UDP-glucose + H2O + 2 NAD+ <=> UDP-glucuronate + 2 NADH + 2 H+ (R00286, EC 1.1.1.22). Catalysed by UDPglucose 6-dehydrogenase: F8237_08000, F8237_12610.
2) UDP-glucuronate <=> UDP-D-galacturonate (R01385, EC 5.1.3.6). Catalysed by UDP-glucuronate 4-epimerase: F8237_08005, F8237_26765.

## Reaction sequence 5 (genes listed for only part of it)
1) 1,6-Anhydro-N-acetyl-beta-muramate => N-Acetylmuramic acid 6-phosphate. ATP + 1,6-Anhydro-N-acetyl-beta-muramate + H2O <=> ADP + N-Acetylmuramic acid 6-phosphate (R12755, EC 2.7.1.170). Catalysed by anhydro-N-acetylmuramic acid kinase: F8237_00140.
2) N-Acetylmuramic acid 6-phosphate => N-Acetylmuramate. Reaction R11785. No gene is listed for this step.
3) N-Acetylmuramate => N-Acetylmuramic acid alpha-1-phosphate. N-Acetylmuramate + ATP <=> N-Acetylmuramic acid alpha-1-phosphate + ADP (R11024, EC 2.7.1.221). Catalysed by N-acetylmuramate 1-kinase: tsaE (F8237_14820).
4) N-Acetylmuramic acid alpha-1-phosphate => UDP-N-acetylmuramate. N-Acetylmuramic acid alpha-1-phosphate + UTP <=> UDP-N-acetylmuramate + Diphosphate (R11025, EC 2.7.7.99). Catalysed by N-acetyl-alpha-D-muramate 1-phosphate uridylyltransferase: F8237_14830.

## Further reactions
- UDP-glucose <=> UDP-alpha-D-galactose (R00291, EC 5.1.3.2). Catalysed by UDP-glucose 4-epimerase: galE (F8237_26645).
- N-Acetyl-D-glucosamine => N-Acetyl-alpha-D-glucosamine 1-phosphate. N-Acetyl-D-glucosamine + ATP <=> N-Acetyl-alpha-D-glucosamine 1-phosphate + ADP (R08968, EC 2.7.1.162, 2.7.1.-). Catalysed by N-acetylmuramate 1-kinase: tsaE.
- Chitobiose => N-Acetyl-D-glucosamine. Chitobiose + H2O <=> 2 N-Acetyl-D-glucosamine (R00022, EC 3.2.1.52). Catalysed by beta-N-acetylhexosaminidase: nagZ (F8237_31875).
- alpha-D-Glucose 6-phosphate <=> beta-D-Fructose 6-phosphate (R02740, EC 5.3.1.9). Catalysed by transaldolase / glucose-6-phosphate isomerase: F8237_22955.
- alpha-D-Glucose 6-phosphate <=> D-Fructose 6-phosphate (R13199, EC 5.3.1.9). Catalysed by transaldolase / glucose-6-phosphate isomerase: F8237_22955.
- D-Glucose 1-phosphate <=> ADP-glucose. ATP + D-Glucose 1-phosphate <=> Diphosphate + ADP-glucose (R00948, EC 2.7.7.27). Catalysed by glucose-1-phosphate adenylyltransferase: glgC (F8237_24460).
- D-Glucose 1-phosphate <=> CDP-glucose. CTP + D-Glucose 1-phosphate <=> Diphosphate + CDP-glucose (R00956, EC 2.7.7.33). Catalysed by glucose-1-phosphate cytidylyltransferase: rfbF (F8237_26310).
- D-Mannose => D-Mannose 6-phosphate. Protein N(pi)-phospho-L-histidine + D-Mannose <=> Protein histidine + D-Mannose 6-phosphate (R02630, EC 2.7.1.191). Catalysed by mannose PTS system EIIA component: F8237_18710.
- D-Fructose => D-Fructose 6-phosphate. ATP + D-Fructose <=> ADP + D-Fructose 6-phosphate (R00760, EC 2.7.1.4). Catalysed by fructokinase: F8237_03965.

This pathway is Amino sugar and nucleotide sugar metabolism - Bradyrhizobium betae.
KEGG pathway bbet00520
Class: Metabolism > Glycan biosynthesis and metabolism

## Modules complete in this genome
- UDP-Glc biosynthesis, Glc => UDP-Glc (M00549)
- UDP-GlcNAc biosynthesis, prokaryotes, Fru-6P => UDP-GlcNAc (M00909)
- UDP-MurNAc biosynthesis, Fru-6P => UDP-MurNAc (M00995)
- UDP-GlcA/GalA biosynthesis, UDP-Glc => UDP-GlcA => UDP-GalA (M00999)
- GDP-D-Rha4N biosynthesis, Fru-6P => GDP-D-Rha4N (M01006)
- GDP-Man biosynthesis, Fru-6P => GDP-Man (M01000)
